# External stimuli response > pathogen > defense mechanisms > systemic acquired resistance (SAR) > pipecolic acid metabolism

Organism: Beta vulgaris subsp. vulgaris
Source: MapMan bin assignment (MapMan store resource 534)

External stimuli response > pathogen > defense mechanisms > systemic acquired resistance (SAR) > pipecolic acid metabolism > cyclodeaminase (SARD4) (1):
bv3_053170_ppah

External stimuli response > pathogen > defense mechanisms > systemic acquired resistance (SAR) > pipecolic acid metabolism > pipecolate oxidase (SOX) (2):
bv2_045290_kfnw, bv6_127470_ijaz

Identifier: 26.9.3.1.5
Parent bin: External stimuli response > pathogen > defense mechanisms > systemic acquired resistance (SAR)
Child terms with annotated genes: External stimuli response > pathogen > defense mechanisms > systemic acquired resistance (SAR) > pipecolic acid metabolism > cyclodeaminase (SARD4) (1); External stimuli response > pathogen > defense mechanisms > systemic acquired resistance (SAR) > pipecolic acid metabolism > pipecolate oxidase (SOX) (2)
